Organism: Medicago truncatula
Source: MtruncatulaCyc table of 20230103 (computationally predicted pathway/genome database)

Reactions in order:
1. urate + dioxygen + H2O => (S)-5-hydroxyisourate + hydrogen peroxide (EC 1.7.3.3)
   enzyme: urate hydroxylase, encoded by MtrunA17_Chr1g0170211
2. (S)-5-hydroxyisourate + H2O => (S)-2-oxo-4-hydroxy-4-carboxy-5-ureidoimidazoline + H+ (EC 3.5.2.17)
   enzyme: 5-hydroxyisourate hydrolase, encoded by MtrunA17_Chr1g0195611, MtrunA17_Chr1g0195641, MtrunA17_Chr5g0428831, MtrunA17_Chr8g0337961
3. H+ + (S)-2-oxo-4-hydroxy-4-carboxy-5-ureidoimidazoline => (S)-(+)-allantoin + CO2 (EC 4.1.1.97)
   enzyme: 5-hydroxy-2-oxo-4-ureido-2,5-dihydro-1H imidazole-5-carboxylate decarboxylase, encoded by MtrunA17_Chr8g0337961

Genes (5): MtrunA17_Chr1g0170211, MtrunA17_Chr1g0195611, MtrunA17_Chr1g0195641, MtrunA17_Chr5g0428831, MtrunA17_Chr8g0337961

Pathway name: urate conversion to allantoin I

Identifier: PWY-5691
Pathway class: Urate Degradation
Linked pathways: (S)-(+)-allantoin -> Allantoin Degradation
Evidence in the reference record: computational, experimental
References: PMID 1998721

Summary (from the reference record of this pathway):
The purine degradation pathway plays an important role in nitrogen metabolism in most organisms. The final product of de novo purine biosynthesis, IMP, is degraded through sequential enzymatic steps into urate, which contains a high level of nitrogen [PMID 11891236] (see purine nucleotides degradation I (plants)). In most organisms, including some bacteria, plants, and certain animals, urate is metabolized via a common pathway, producing the stereospecific form (S)-(+)-allantoin as the final product [PMID 16317038]. Some organisms that are not able to degrade urate include humans, apes, birds and reptiles [PMID 16462750]. It has previously been thought that allantoin is formed from urate in a single step, catalyzed by sepiapterin reductase. However, it is now established that the process involves three different enzymes [PMID 16462750]. In the first step of the pathway factor-independent urate hydroxylase catalyzes the conversion of urate to 5-hydroxyisourate. 5-hydroxyisourate is relatively unstable, and indeed decomposes in vitro to yield allantoin. However, this spontaneous reaction is unlikely to be physiologically relevant, because spontaneous decomposition yields racemic allantoin, while organisms contain mostly the (S)-(+)-allantoin enantiomer. An enzyme that catalyzes the hydrolysis of the N1-C6 bond of 5-hydroxyisourate, forming 2-oxo-4-hydroxy-4-carboxy-5-ureidoimidazoline, has been discovered and isolated from Glycine max [PMID 10567345]. An enzyme that catalyzes the decarboxylation of 2-oxo-4-hydroxy-4-carboxy-5-ureidoimidazoline to (S)-(+)-allantoin was first discovered in mouse [PMID 16462750] and later purified from Arabidopsis thaliana col[PMID 20167108, 20511299] and Bacillus subtilis [PMID 17567580]. This pathway is part of various metaboilc processes, including both degradative pathways, such as the degradation of purines to glyoxylate and urea or ammonia, and biosynthetic pathways, such as the plant biosynthesis of ureides, which is part of the mechanism used by tropical legumes to trasport the nitrogen fixed by their bacterial symbionts in the root nodules to the rest of the plant (see ureide biosynthesis).
